One subsystem of AGORA2 Blautia wexlerae ERR1022425, a genome-scale metabolic model of Blautia wexlerae ERR1022425, version 2.01: 18 reactions and 4 genes.

1. Hydrolysis of L-alanyl-L-aspartate, EC 3.4.11.23
   L-alanyl-L-aspartate + H2O <=> L-alanine + L-aspartate  (cytosol)
   Genes: (ERR1022425.contigs.RAST.CDS.2556 or ERR1022425.contigs.RAST.CDS.2000) or ERR1022425.contigs.RAST.CDS.567 or ERR1022425.contigs.RAST.CDS.2523

2. Hydrolysis of L-alanyl-L-glutamine, EC 3.4.11.23
   L-alanyl-L-glutamine + H2O <=> L-alanine + L-glutamine  (cytosol)
   Genes: (ERR1022425.contigs.RAST.CDS.2556 or ERR1022425.contigs.RAST.CDS.2000) or ERR1022425.contigs.RAST.CDS.567 or ERR1022425.contigs.RAST.CDS.2523

3. Hydrolysis of L-alanyl-L-glutamate, EC 3.4.11.23
   L-alanyl-L-glutamate + H2O <=> L-alanine + L-glutamate  (cytosol)
   Genes: (ERR1022425.contigs.RAST.CDS.2000 or ERR1022425.contigs.RAST.CDS.2556) or ERR1022425.contigs.RAST.CDS.567 or ERR1022425.contigs.RAST.CDS.2523

4. Hydrolysis of L-alanylglycine, EC 3.4.11.23
   L-alanylglycine + H2O <=> L-alanine + Glycine  (cytosol)
   Genes: (ERR1022425.contigs.RAST.CDS.2000 or ERR1022425.contigs.RAST.CDS.2556) or ERR1022425.contigs.RAST.CDS.567 or ERR1022425.contigs.RAST.CDS.2523

5. Hydrolysis of L-alanyl-L-histidine, EC 3.4.11.23
   L-alanyl-L-histidine + H2O <=> L-alanine + L-histidine  (cytosol)
   Genes: (ERR1022425.contigs.RAST.CDS.2556 or ERR1022425.contigs.RAST.CDS.2000) or ERR1022425.contigs.RAST.CDS.567 or ERR1022425.contigs.RAST.CDS.2523

6. Hydrolysis of L-alanyl-L-leucine, EC 3.4.11.23
   L-alanyl-L-leucine + H2O <=> L-alanine + L-leucine  (cytosol)
   Genes: (ERR1022425.contigs.RAST.CDS.2556 or ERR1022425.contigs.RAST.CDS.2000) or ERR1022425.contigs.RAST.CDS.567 or ERR1022425.contigs.RAST.CDS.2523

7. Hydrolysis of L-alanyl-L-threonine, EC 3.4.11.23
   L-alanyl-L-threonine + H2O <=> L-alanine + L-threonine  (cytosol)
   Genes: (ERR1022425.contigs.RAST.CDS.2556 or ERR1022425.contigs.RAST.CDS.2000) or ERR1022425.contigs.RAST.CDS.567 or ERR1022425.contigs.RAST.CDS.2523

8. Hydrolysis of L-methionyl-L-alanine, EC 3.4.11.23
   H2O + L-methionyl-L-alanine <=> L-alanine + L-methionine  (cytosol)
   Genes: (ERR1022425.contigs.RAST.CDS.2556 or ERR1022425.contigs.RAST.CDS.2000) or ERR1022425.contigs.RAST.CDS.567 or ERR1022425.contigs.RAST.CDS.2523

9. Hydrolysis of Glycyl-L-methionine, EC 3.4.11.23
   Glycyl-L-methionine + H2O <=> Glycine + L-methionine  (cytosol)
   Genes: (ERR1022425.contigs.RAST.CDS.2000 or ERR1022425.contigs.RAST.CDS.2556) or ERR1022425.contigs.RAST.CDS.567 or ERR1022425.contigs.RAST.CDS.2523

10. Hydrolysis of Glycyl-L-asparagine, EC 3.4.11.23
   Glycyl-L-asparagine + H2O <=> L-asparagine + Glycine  (cytosol)
   Genes: (ERR1022425.contigs.RAST.CDS.2556 or ERR1022425.contigs.RAST.CDS.2000) or ERR1022425.contigs.RAST.CDS.567 or ERR1022425.contigs.RAST.CDS.2523

11. Hydrolysis of Glycyl-L-aspartate, EC 3.4.11.23
   Glycyl-L-aspartate + H2O <=> L-aspartate + Glycine  (cytosol)
   Genes: (ERR1022425.contigs.RAST.CDS.2000 or ERR1022425.contigs.RAST.CDS.2556) or ERR1022425.contigs.RAST.CDS.567 or ERR1022425.contigs.RAST.CDS.2523

12. Hydrolysis of Glycyl-L-glutamine, EC 3.4.11.23
   Glycyl-L-glutamine + H2O <=> L-glutamine + Glycine  (cytosol)
   Genes: (ERR1022425.contigs.RAST.CDS.2000 or ERR1022425.contigs.RAST.CDS.2556) or ERR1022425.contigs.RAST.CDS.567 or ERR1022425.contigs.RAST.CDS.2523

13. Hydrolysis of Glycyl-L-glutamate, EC 3.4.11.23
   Glycyl-L-glutamate + H2O <=> L-glutamate + Glycine  (cytosol)
   Genes: (ERR1022425.contigs.RAST.CDS.2000 or ERR1022425.contigs.RAST.CDS.2556) or ERR1022425.contigs.RAST.CDS.567 or ERR1022425.contigs.RAST.CDS.2523

14. Hydrolysis of Glycylleucine, EC 3.4.11.2
   Glycylleucine + H2O <=> Glycine + L-leucine  (cytosol)
   Genes: (ERR1022425.contigs.RAST.CDS.2556 or ERR1022425.contigs.RAST.CDS.2000) or ERR1022425.contigs.RAST.CDS.567 or ERR1022425.contigs.RAST.CDS.2523

15. Hydrolysis of Glycylphenylalanine, EC 3.4.11.2
   Glycylphenylalanine + H2O <=> Glycine + L-phenylalanine  (cytosol)
   Genes: (ERR1022425.contigs.RAST.CDS.2000 or ERR1022425.contigs.RAST.CDS.2556) or ERR1022425.contigs.RAST.CDS.567 or ERR1022425.contigs.RAST.CDS.2523

16. Hydrolysis of Prolylglycine, EC 3.4.13.18
   Glycylproline + H2O <=> Glycine + L-proline  (cytosol)
   Genes: (ERR1022425.contigs.RAST.CDS.2556 or ERR1022425.contigs.RAST.CDS.2000) or ERR1022425.contigs.RAST.CDS.567 or ERR1022425.contigs.RAST.CDS.2523

17. Hydrolysis of Glycyl-L-tyrosine, EC 3.4.11.23
   Glycyl-L-tyrosine + H2O <=> Glycine + L-tyrosine  (cytosol)
   Genes: (ERR1022425.contigs.RAST.CDS.2556 or ERR1022425.contigs.RAST.CDS.2000) or ERR1022425.contigs.RAST.CDS.567 or ERR1022425.contigs.RAST.CDS.2523

18. Gly-Cys aminopeptidase
   Gly-Cys + H2O => L-cysteine + Glycine  (cytosol)
   Genes: (ERR1022425.contigs.RAST.CDS.2000 or ERR1022425.contigs.RAST.CDS.2556) or ERR1022425.contigs.RAST.CDS.567 or ERR1022425.contigs.RAST.CDS.2523

Subsystem: Peptide metabolism